Organism: Sphingomonas aerophila. Proteins placed by automatic annotation (unreviewed entries).

Sub-pathway: FAD from FMN
Step 1 of 1: FAD synthase (EC 2.7.7.2); riboflavin kinase (EC 2.7.1.26). Genes: FHS94_001074 (A0A7W9BBP4)
  FMN + ATP + H(+) = FAD + diphosphate [RHEA:17237]
  riboflavin + ATP = FMN + ADP + H(+) [RHEA:14357]

Pathway: FAD biosynthesis (cofactor biosynthesis) in Sphingomonas aerophila.
